Folate Metabolism in Desulfuromonas acetexigens
Subsystem of EMBL GEMs Desulfuromonas acetexigens, a genome-scale metabolic model of Desulfuromonas acetexigens. It holds 9 reactions and 6 genes.
The model file names no subsystems; reactions are grouped by the subsystem or pathway that their identifiers have in BiGG, VMH, KEGG or MetaCyc, so a group may be only a fragment of its pathway.

1. Alkaline phosphatase  Dihydroneopterin (AKP1), EC 3.1.3.1
   2-Amino-4-hydroxy-6-(erythro-1,2,3-trihydroxypropyl)dihydropteridine triphosphate + 3 H2O -> Dihydroneopterin + 2 H+ + 3 Phosphate  (cytosol)
   Genes: WP_092058163.1

2. Formimidoyltransferase cyclodeaminase reversible (FTCD), EC 4.3.1.4
   2 H+ + 5forthf c -> 5,10-Methenyltetrahydrofolate + Ammonium  (cytosol)

3. Methenyltetrahydrofolate cyclohydrolase (MTHFC), EC 3.5.4.9
   H2O + 5,10-Methenyltetrahydrofolate <-> 10-Formyltetrahydrofolate + H+  (cytosol)
   Genes: WP_092054065.1

4. Methylenetetrahydrofolate dehydrogenase (NADP) (MTHFD), EC 1.5.1.5
   5,10-Methylenetetrahydrofolate + Nicotinamide adenine dinucleotide phosphate <-> 5,10-Methenyltetrahydrofolate + Nicotinamide adenine dinucleotide phosphate - reduced  (cytosol)
   Genes: WP_092054065.1

5. Glycolaldehyde dehydrogenase (GCALDD), EC 1.2.1.21
   Glycolaldehyde + H2O + Nicotinamide adenine dinucleotide -> Glycolate + 2 H+ + Nicotinamide adenine dinucleotide - reduced  (cytosol)

6. Formimidoyltransferase cyclodeaminase (GLUFORT), EC 4.3.1.4
   L-Glutamate + 5forthf c <-> H+ + 5,6,7,8-Tetrahydrofolate + N-Formimidoyl-L-glutamate  (cytosol)

7. 2-amino-4-hydroxy-6-hydroxymethyldihydropteridine diphosphokinase (HPPK)
   ATP + 2 Amino 4 hydroxy 6 hydroxymethyl 7 8 dihydropteridine -> AMP + H+ + 2 Amino 4 hydroxy 6 hydroxymethyl 7 8 dihydropteridine diphosphate  (cytosol)
   Genes: WP_092057270.1

8. Dihydropteroate synthase (FOLD3), EC 2.5.1.15
   4-Aminobenzoate + 2 Amino 4 hydroxy 6 hydroxymethyl 7 8 dihydropteridine diphosphate -> Dihydropteroate + Diphosphate  (cytosol)
   Genes: WP_092057270.1

9. 5 10 methylenetetrahydrofolatereductase  NADPH (MTHFR3), EC 1.5.1.20
   2 H+ + 5,10-Methylenetetrahydrofolate + Nicotinamide adenine dinucleotide phosphate - reduced -> 5-Methyltetrahydrofolate + Nicotinamide adenine dinucleotide phosphate  (cytosol)
   Genes: WP_092054059.1 or WP_092055783.1 or WP_092057728.1